L-arginine biosynthesis in Nocardioides iriomotensis

Class: Amino-acid biosynthesis. Proteins placed by automatic annotation (unreviewed entries).

Sub-pathway: N(2)-acetyl-L-ornithine from L-glutamate
Step 1 of 4: amino-acid N-acetyltransferase (EC 2.3.1.1); glutamate N-acetyltransferase (EC 2.3.1.35). Genes: argJ (ETU37_13975, A0A4V1Z1J7)
  L-glutamate + acetyl-CoA = N-acetyl-L-glutamate + CoA + H(+) [RHEA:24292]
  N(2)-acetyl-L-ornithine + L-glutamate = N-acetyl-L-glutamate + L-ornithine [RHEA:15349]
Step 2 of 4: acetylglutamate kinase (EC 2.7.2.8). Genes: argB (ETU37_13970, A0A4Q5J1F0)
  N-acetyl-L-glutamate + ATP = N-acetyl-L-glutamyl 5-phosphate + ADP [RHEA:14629]
Step 3 of 4: N-acetyl-gamma-glutamyl-phosphate reductase (EC 1.2.1.38). Genes: argC (ETU37_13985, A0A4Q5IYG4)
  N-acetyl-L-glutamate 5-semialdehyde + phosphate + NADP(+) = N-acetyl-L-glutamyl 5-phosphate + NADPH + H(+) [RHEA:21588]
Step 4 of 4: acetylornithine transaminase (EC 2.6.1.11). Genes: argD (ETU37_13965, A0A4Q5IYK1)
  N(2)-acetyl-L-ornithine + 2-oxoglutarate = N-acetyl-L-glutamate 5-semialdehyde + L-glutamate [RHEA:18049]

Sub-pathway: carbamoyl phosphate from bicarbonate
Step 1 of 1: carbamoyl-phosphate synthase (glutamine-hydrolyzing) (EC 6.3.5.5). Genes: carA (ETU37_14305, A0A4Q5J1J3)
  hydrogencarbonate + L-glutamine + 2 ATP + H2O = carbamoyl phosphate + L-glutamate + 2 ADP + phosphate + 2 H(+) [RHEA:18633]
  L-glutamine + H2O = L-glutamate + NH4(+) [RHEA:15889]
Step 1 of 1: carbamoyl-phosphate synthase (glutamine-hydrolyzing) (EC 6.3.5.5); carbamoyl-phosphate synthase (ammonia) (EC 6.3.4.16). Genes: carB (ETU37_14300, A0A4Q5IYQ1)
  hydrogencarbonate + L-glutamine + 2 ATP + H2O = carbamoyl phosphate + L-glutamate + 2 ADP + phosphate + 2 H(+) [RHEA:18633]
  hydrogencarbonate + NH4(+) + 2 ATP = carbamoyl phosphate + 2 ADP + phosphate + 2 H(+) [RHEA:18029]

Sub-pathway: L-arginine from L-ornithine and carbamoyl phosphate
Step 2 of 3: argininosuccinate synthase (EC 6.3.4.5). Genes: argG (ETU37_13950, A0A4Q5J163)
  L-citrulline + L-aspartate + ATP = 2-(N(omega)-L-arginino)succinate + AMP + diphosphate + H(+) [RHEA:10932]
Step 3 of 3: argininosuccinate lyase (EC 4.3.2.1). Genes: argH (ETU37_13945, A0A4Q5IYB1)
  2-(N(omega)-L-arginino)succinate = fumarate + L-arginine [RHEA:24020]

Not placed at a step:
Other members. Genes: argR (ETU37_13955, A0A4Q5IYE0)
